EMBL GEMs Solitalea canadensis DSM 3403: Amino acids and related molecules
Organism: Solitalea canadensis DSM 3403
9 reactions and 5 genes.
The model file names no subsystems; reactions are grouped by the subsystem or pathway that their identifiers have in BiGG, VMH, KEGG or MetaCyc, so a group may be only a fragment of its pathway.

- (R)-2,3-Dihydroxy-3-methylpentanoate => H2O + R 2 Oxo 3 methylpentanoate in the cytosol. Dihydroxy acid dehydratase  2 3 dihydroxy 3 methylpentanoate, no gene assigned.
- H2O + L-Isoleucine + Nicotinamide adenine dinucleotide <=> H+ + Nicotinamide adenine dinucleotide - reduced + Ammonium + R 2 Oxo 3 methylpentanoate in the cytosol. Isoleucine dehydrogenase (EC 1.4.1.20, 1.4.1.9), encoded by WP_014680612.1.
- L-Glutamine + 5-[(5-phospho-1-deoxyribulos-1-ylamino)methylideneamino]-1-(5-phosphoribosyl)imidazole-4-carboxamide => 5-Amino-1-(5-Phospho-D-ribosyl)imidazole-4-carboxamide + D-erythro-1-(Imidazol-4-yl)glycerol 3-phosphate + L-Glutamate + 2 H+ in the cytosol. Imidazole glycerol 3 phosphate synthase (EC 2.4.2.-, 4.1.3.-, 4.3.2.), encoded by WP_014679265.1.
- H2O + 4-Imidazolone-5-propanoate => N-Formimidoyl-L-glutamate in the cytosol. Imidazolonepropionase (EC 3.5.2, 3.5.2.7), encoded by WP_014682260.1.
- Coenzyme A + Nicotinamide adenine dinucleotide + S Methylmalonate semialdehyde => CO2 + Nicotinamide adenine dinucleotide - reduced + Propanoyl-CoA in the cytosol. Methylmalonate semialdehyde dehydrogenase  acylating, no gene assigned.
- O-Succinyl-L-homoserine + Methanethiol => H+ + L-Methionine + Succinate in the cytosol. O succinylhomoserine lyase  methanethiol (EC 4.2.99.9), no gene assigned.
- Hydrogen peroxide + L-Methionine => H2O + L Methionine S oxide in the cytosol. L methionine S oxide reductase  H2O2, encoded by WP_014679715.1.
- Reduced thioredoxin + L Methionine S oxide => H2O + L-Methionine + Oxidized thioredoxin in the cytosol. L methionine S oxide reductase  trdrd (EC 1.8.4.13, 1.8.4.14), encoded by WP_014679715.1.
- L-Cysteine + H2O => H+ + Hydrogen sulfide + Ammonium + Pyruvate in the cytosol. Tryptophanase  L cysteine (EC 4.4.1.1, 4.4.1.28, 4.4.1.8), encoded by WP_014680262.1.